Protein biosynthesis > translation initiation > mRNA loading > eIF4F mRNA unwinding complex > component eIF4G
Arabidopsis thaliana, MapMan bin assignment (PLAZA 5.0)

Identifier: 17.4.2.3.2
Parent bin: Protein biosynthesis > translation initiation > mRNA loading > eIF4F mRNA unwinding complex

Genes assigned to this bin (1):
- EIF4G (eukaryotic translation initiation factor 4G)
